Pathway: Porphyrin metabolism - Candidatus Atelocyanobacterium thalassa
KEGG pathway cyu00860
Organism: Candidatus Atelocyanobacterium thalassa (Prokaryotes > Bacteria > Cyanobacteriota > Atelocyanobacterium)
Derived from the reference map by orthology, which does not show that the pathway is active here.
Class: Metabolism > Metabolism of cofactors and vitamins

Porphyrins are a group of chemical compounds with the backbone ring structure consisting of four linked pyrrole units. Metal complexes of porphyrins, as well as those of corrinoids with the one-carbon shorter ring structure, play important biological roles. They include iron-containing heme, magnesium-containing chlorophyll, nickel-containing coenzyme F430 and cobalt-containing cobamide (such as vitamin B12 coenzyme) as shown in this map.

Heme biosynthesis, plants and bacteria, glutamate => heme (module M00121, complete in this genome)
1) L-Glutamate => L-Glutamyl-tRNA(Glu). tRNA(Glu) + L-Glutamate + ATP <=> L-Glutamyl-tRNA(Glu) + Diphosphate + AMP (R05578, EC 6.1.1.17). Catalysed by glutamyl-tRNA synthetase: UCYN_09200.
2) L-Glutamyl-tRNA(Glu) => (S)-4-Amino-5-oxopentanoate. L-Glutamyl-tRNA(Glu) + NADPH + H+ <=> (S)-4-Amino-5-oxopentanoate + tRNA(Glu) + NADP+ (R04109, EC 1.2.1.70). Catalysed by glutamyl-tRNA reductase: UCYN_09370.
3) (S)-4-Amino-5-oxopentanoate => 5-Aminolevulinate. 5-Aminolevulinate <=> (S)-4-Amino-5-oxopentanoate (R02272, EC 5.4.3.8). Catalysed by glutamate-1-semialdehyde 2,1-aminomutase: UCYN_05760.
4) 5-Aminolevulinate => Porphobilinogen. 2 5-Aminolevulinate <=> Porphobilinogen + 2 H2O (R00036, EC 4.2.1.24). Catalysed by porphobilinogen synthase: UCYN_02330.
5) Porphobilinogen => Hydroxymethylbilane. 4 Porphobilinogen + H2O <=> Hydroxymethylbilane + 4 Ammonia (R00084, EC 2.5.1.61). Catalysed by hydroxymethylbilane synthase: UCYN_09770.
6) Hydroxymethylbilane => Uroporphyrinogen III. Hydroxymethylbilane <=> Uroporphyrinogen III + H2O (R03165, EC 4.2.1.75). Catalysed by uroporphyrinogen III methyltransferase / synthase: UCYN_09700.
7) Uroporphyrinogen III => Coproporphyrinogen III. Uroporphyrinogen III <=> Coproporphyrinogen III + 4 CO2 (R03197, EC 4.1.1.37). Catalysed by uroporphyrinogen decarboxylase: UCYN_03370.
8) Coproporphyrinogen III => Protoporphyrinogen IX. Coproporphyrinogen III + Oxygen <=> Protoporphyrinogen IX + 2 CO2 + 2 H2O (R03220, EC 1.3.3.3). Catalysed by coproporphyrinogen III oxidase: UCYN_12030. Alternatively: Coproporphyrinogen III + 2 S-Adenosyl-L-methionine <=> Protoporphyrinogen IX + 2 CO2 + 2 L-Methionine + 2 5'-Deoxyadenosine (R06895, EC 1.3.98.3). Catalysed by oxygen-independent coproporphyrinogen III oxidase: UCYN_11790.
9) Protoporphyrinogen IX => Protoporphyrin. Protoporphyrinogen IX + 3 Acceptor <=> Protoporphyrin + 3 Reduced acceptor (R12605, EC 1.3.99.-). Catalysed by protoporphyrinogen IX oxidase: UCYN_09390.
10) Protoporphyrin => Heme. Protoporphyrin + Fe2+ <=> Heme + 2 H+ (R00310, EC 4.98.1.1). Catalysed by protoporphyrin/coproporphyrin ferrochelatase: UCYN_06750.

Cobalamin biosynthesis, anaerobic, uroporphyrinogen III => sirohydrochlorin => cobyrinate a,c-diamide (module M00924, partly present)
1) Uroporphyrinogen III => Precorrin 2. 2 S-Adenosyl-L-methionine + Uroporphyrinogen III <=> 2 S-Adenosyl-L-homocysteine + Precorrin 2 (R03194, EC 2.1.1.107). Catalysed by uroporphyrin-III C-methyltransferase: UCYN_01840; uroporphyrinogen III methyltransferase / synthase: UCYN_09700.
2) Precorrin 2 => Sirohydrochlorin. Reaction R03947. No gene is listed for this step.
3) Sirohydrochlorin => Cobalt-sirohydrochlorin. Sirohydrochlorin + Cobalt ion <=> Cobalt-sirohydrochlorin + 2 H+ (R05807, EC 4.99.1.3). Catalysed by sirohydrochlorin cobaltochelatase: UCYN_05400.
4) Cobalt-sirohydrochlorin => Cobalt-factor III. Cobalt-sirohydrochlorin + S-Adenosyl-L-methionine <=> Cobalt-factor III + S-Adenosyl-L-homocysteine (R05808, EC 2.1.1.151). Catalysed by precorrin-2/cobalt-factor-2 C20-methyltransferase: UCYN_03200.
5) Cobalt-factor III => Cobalt-precorrin 4. S-Adenosyl-L-methionine + Cobalt-factor III + Reduced acceptor <=> S-Adenosyl-L-homocysteine + Cobalt-precorrin 4 + Acceptor (R11580, EC 2.1.1.272). Catalysed by cobalt-precorrin 5A hydrolase / cobalt-factor III methyltransferase / precorrin-3B C17-methyltransferase: UCYN_04760.
6) Cobalt-precorrin 4 => Cobalt-precorrin 5A. Cobalt-precorrin 4 + S-Adenosyl-L-methionine <=> Cobalt-precorrin 5A + S-Adenosyl-L-homocysteine (R05810, EC 2.1.1.271). Catalysed by precorrin-4/cobalt-precorrin-4 C11-methyltransferase: UCYN_12140.
7) Cobalt-precorrin 5A => Cobalt-precorrin 5B. Cobalt-precorrin 5A + H2O <=> Cobalt-precorrin 5B + Acetaldehyde (R07772, EC 3.7.1.12). Catalysed by cobalt-precorrin 5A hydrolase / cobalt-factor III methyltransferase / precorrin-3B C17-methyltransferase: UCYN_04760.
8) Cobalt-precorrin 5B => Cobalt-precorrin 6. Cobalt-precorrin 5B + S-Adenosyl-L-methionine <=> Cobalt-precorrin 6 + S-Adenosyl-L-homocysteine (R07773, EC 2.1.1.195). Catalysed by cobalt-precorrin-5B (C1)-methyltransferase: UCYN_01530.
9) Cobalt-precorrin 6 => Cobalt-dihydro-precorrin 6. Cobalt-precorrin 6 + NADH + H+ <=> Cobalt-dihydro-precorrin 6 + NAD+ (R05812, EC 1.3.1.106). Catalysed by precorrin-6A/cobalt-precorrin-6A reductase: UCYN_12690.
10) Cobalt-dihydro-precorrin 6 => Cobalt-precorrin 7. Cobalt-dihydro-precorrin 6 + S-Adenosyl-L-methionine <=> Cobalt-precorrin 7 + S-Adenosyl-L-homocysteine + CO2 (R07774, EC 2.1.1.196). Catalysed by precorrin-6B C5,15-methyltransferase / cobalt-precorrin-6B C5,C15-methyltransferase: UCYN_07680.
11) Cobalt-precorrin 7 => Cobalt-precorrin 8. Cobalt-precorrin 7 + S-Adenosyl-L-methionine <=> Cobalt-precorrin 8 + S-Adenosyl-L-homocysteine (R07775, EC 2.1.1.289). Catalysed by precorrin-6B C5,15-methyltransferase / cobalt-precorrin-6B C5,C15-methyltransferase: UCYN_07680.
12) Cobalt-precorrin 8 <=> Cobyrinate (R05814, EC 5.4.99.60). Catalysed by precorrin-8X/cobalt-precorrin-8 methylmutase: UCYN_07670.
13) Cobyrinate => Cob(II)yrinate a,c diamide. Cobyrinate + 2 L-Glutamine + 2 ATP + 2 H2O <=> Cob(II)yrinate a,c diamide + 2 L-Glutamate + 2 ADP + 2 Orthophosphate (R05815, EC 6.3.5.11). Catalysed by cobyrinic acid a,c-diamide synthase: UCYN_12680.

Cobalamin biosynthesis, aerobic, uroporphyrinogen III => precorrin 2 => cobyrinate a,c-diamide (module M00925, partly present)
1) Uroporphyrinogen III => Precorrin 2. Reaction R03194 (UCYN_01840, UCYN_09700), as in step 1 of module M00924.
2) Precorrin 2 => Precorrin 3A. S-Adenosyl-L-methionine + Precorrin 2 <=> S-Adenosyl-L-homocysteine + Precorrin 3A + H+ (R03948, EC 2.1.1.130). Catalysed by precorrin-2/cobalt-factor-2 C20-methyltransferase: UCYN_03200.
3) Precorrin 3A => Precorrin 3B. Reaction R05217. No gene is listed for this step.
4) Precorrin 3B => Precorrin 4. S-Adenosyl-L-methionine + Precorrin 3B <=> S-Adenosyl-L-homocysteine + Precorrin 4 (R05180, EC 2.1.1.131). Catalysed by cobalt-precorrin 5A hydrolase / cobalt-factor III methyltransferase / precorrin-3B C17-methyltransferase: UCYN_04760.
5) Precorrin 4 => Precorrin 5. S-Adenosyl-L-methionine + Precorrin 4 <=> S-Adenosyl-L-homocysteine + Precorrin 5 (R05181, EC 2.1.1.133). Catalysed by precorrin-4/cobalt-precorrin-4 C11-methyltransferase: UCYN_12140.
6) Precorrin 5 => Precorrin 6X. Reaction R05219. No gene is listed for this step.
7) Precorrin 6X => Precorrin 6Y. Precorrin 6Y + NADP+ <=> Precorrin 6X + NADPH + H+ (R05150, EC 1.3.1.54). Catalysed by precorrin-6A/cobalt-precorrin-6A reductase: UCYN_12690.
8) Precorrin 6Y => Precorrin 8X. 2 S-Adenosyl-L-methionine + Precorrin 6Y <=> 2 S-Adenosyl-L-homocysteine + Precorrin 8X + CO2 (R05149, EC 2.1.1.132). Catalysed by precorrin-6B C5,15-methyltransferase / cobalt-precorrin-6B C5,C15-methyltransferase: UCYN_07680.
9) Precorrin 8X <=> Hydrogenobyrinate (R05177, EC 5.4.99.61). Catalysed by precorrin-8X/cobalt-precorrin-8 methylmutase: UCYN_07670.
10) Hydrogenobyrinate => Hydrogenobyrinate a,c diamide. Hydrogenobyrinate + 2 L-Glutamine + 2 ATP + 2 H2O <=> Hydrogenobyrinate a,c diamide + 2 Orthophosphate + 2 L-Glutamate + 2 ADP (R05224, EC 6.3.5.9). Catalysed by cobyrinic acid a,c-diamide synthase: UCYN_12680.
11) Hydrogenobyrinate a,c diamide => Cob(II)yrinate a,c diamide. Hydrogenobyrinate a,c diamide + Cobalt ion + ATP + H2O <=> Cob(II)yrinate a,c diamide + Orthophosphate + ADP + H+ (R05227, EC 6.6.1.2). Catalysed by cobaltochelatase CobN: UCYN_10120.

Cobalamin biosynthesis, cobyrinate a,c-diamide => cobalamin (module M00122, partly present)
1) Cob(II)yrinate a,c diamide => Adenosyl cobyrinate a,c diamide. 2 ATP + 2 Cob(II)yrinate a,c diamide + [Reduced NADPH---hemoprotein reductase] <=> 2 Triphosphate + 2 Adenosyl cobyrinate a,c diamide + [Oxidized NADPH---hemoprotein reductase] (R12184, EC 2.5.1.17). Catalysed by cob(I)alamin adenosyltransferase: UCYN_03660.
2) Adenosyl cobyrinate a,c diamide => Adenosyl cobyrinate hexaamide. Adenosyl cobyrinate a,c diamide + 4 L-Glutamine + 4 ATP + 4 H2O <=> Adenosyl cobyrinate hexaamide + 4 L-Glutamate + 4 Orthophosphate + 4 ADP (R05225, EC 6.3.5.10). Catalysed by adenosylcobyric acid synthase: UCYN_07840.
3) Adenosyl cobyrinate hexaamide => Adenosyl cobinamide. ATP + Adenosyl cobyrinate hexaamide + (R)-1-Aminopropan-2-ol <=> ADP + Orthophosphate + Adenosyl cobinamide (R07302, EC 6.3.1.10). Catalysed by adenosylcobinamide-phosphate synthase: UCYN_10160.
4) Adenosyl cobinamide => Adenosyl cobinamide phosphate. Adenosyl cobinamide + ATP <=> Adenosyl cobinamide phosphate + ADP (R05221, EC 2.7.1.156). Catalysed by adenosylcobinamide kinase / adenosylcobinamide-phosphate guanylyltransferase: UCYN_11490. Alternatively: Adenosyl cobinamide + GTP <=> Adenosyl cobinamide phosphate + GDP (R06558, EC 2.7.1.156). Catalysed by adenosylcobinamide kinase / adenosylcobinamide-phosphate guanylyltransferase: UCYN_11490.
Alternative to steps 3-4: Adenosyl cobyrinate hexaamide => Adenosyl cobinamide phosphate. Adenosyl cobyrinate hexaamide + D-1-Aminopropan-2-ol O-phosphate + ATP <=> Adenosyl cobinamide phosphate + ADP + Orthophosphate (R06529, EC 6.3.1.10). Catalysed by adenosylcobinamide-phosphate synthase: UCYN_10160.
5) Adenosyl cobinamide phosphate => Adenosine-GDP-cobinamide. Adenosyl cobinamide phosphate + GTP <=> Adenosine-GDP-cobinamide + Diphosphate (R05222, EC 2.7.7.62). Catalysed by adenosylcobinamide kinase / adenosylcobinamide-phosphate guanylyltransferase: UCYN_11490.
6) New starting compound: Dimethylbenzimidazole => N1-(5-Phospho-alpha-D-ribosyl)-5,6-dimethylbenzimidazole. Reaction R04148. No gene is listed for this step.
7) N1-(5-Phospho-alpha-D-ribosyl)-5,6-dimethylbenzimidazole => alpha-Ribazole. Reaction R04594. No gene is listed for this step.
8) Adenosine-GDP-cobinamide + alpha-Ribazole => Cobamide coenzyme. Cobamide coenzyme + GMP <=> Adenosine-GDP-cobinamide + alpha-Ribazole (R05223, EC 2.7.8.26). Catalysed by adenosylcobinamide-GDP ribazoletransferase: UCYN_12400.

Further reactions
Coproporphyrin III => Fe-coproporphyrin III. Fe-coproporphyrin III + 2 H+ <=> Coproporphyrin III + Fe2+ (R11329, EC 4.99.1.9). Catalysed by protoporphyrin/coproporphyrin ferrochelatase: UCYN_06750.
Cob(I)yrinate a,c diamide => Adenosyl cobyrinate a,c diamide. Cob(I)yrinate a,c diamide + ATP <=> Adenosyl cobyrinate a,c diamide + Triphosphate (R05220, EC 2.5.1.17). Catalysed by cob(I)alamin adenosyltransferase: UCYN_03660.
Uroporphyrinogen I => Coproporphyrinogen I. Uroporphyrinogen I <=> Coproporphyrinogen I + 4 CO2 (R04972, EC 4.1.1.37). Catalysed by uroporphyrinogen decarboxylase: UCYN_03370.
Protoporphyrin => Magnesium protoporphyrin. ATP + Protoporphyrin + Magnesium cation + H2O <=> ADP + Orthophosphate + Magnesium protoporphyrin + 2 H+ (R03877, EC 6.6.1.1). Catalysed by magnesium chelatase subunit H: UCYN_03700; magnesium chelatase subunit D: UCYN_10940; magnesium chelatase subunit I: UCYN_00100.
Magnesium protoporphyrin => Magnesium protoporphyrin monomethyl ester. S-Adenosyl-L-methionine + Magnesium protoporphyrin <=> S-Adenosyl-L-homocysteine + Magnesium protoporphyrin monomethyl ester (R04237, EC 2.1.1.11). Catalysed by magnesium-protoporphyrin O-methyltransferase: UCYN_08000.
Magnesium protoporphyrin monomethyl ester => 13(1)-Hydroxy-magnesium-protoporphyrin IX 13-monomethyl ester. Magnesium protoporphyrin monomethyl ester + NADPH + H+ + Oxygen <=> 13(1)-Hydroxy-magnesium-protoporphyrin IX 13-monomethyl ester + NADP+ + H2O (R06265, EC 1.14.13.81). Catalysed by magnesium-protoporphyrin IX monomethyl ester (oxidative) cyclase: UCYN_08810, UCYN_11800.
13(1)-Hydroxy-magnesium-protoporphyrin IX 13-monomethyl ester => 13(1)-Oxo-magnesium-protoporphyrin IX 13-monomethyl ester. 13(1)-Hydroxy-magnesium-protoporphyrin IX 13-monomethyl ester + NADPH + H+ + Oxygen <=> 13(1)-Oxo-magnesium-protoporphyrin IX 13-monomethyl ester + NADP+ + 2 H2O (R06266, EC 1.14.13.81). Catalysed by magnesium-protoporphyrin IX monomethyl ester (oxidative) cyclase: UCYN_08810, UCYN_11800.
13(1)-Oxo-magnesium-protoporphyrin IX 13-monomethyl ester => Divinylprotochlorophyllide. 13(1)-Oxo-magnesium-protoporphyrin IX 13-monomethyl ester + NADPH + H+ + Oxygen <=> Divinylprotochlorophyllide + NADP+ + 2 H2O (R06267, EC 1.14.13.81). Catalysed by magnesium-protoporphyrin IX monomethyl ester (oxidative) cyclase: UCYN_08810, UCYN_11800.
Chlorophyllide => Chlorophyll a. Chlorophyllide + Phytyl diphosphate <=> Chlorophyll a + Diphosphate (R06284, EC 2.5.1.62). Catalysed by chlorophyll/bacteriochlorophyll a synthase: UCYN_08890.
Bacteriochlorophyllide b => Geranylgeranyl bacteriochlorophyllide b. Bacteriochlorophyllide b + Geranylgeranyl diphosphate <=> Geranylgeranyl bacteriochlorophyllide b + Diphosphate (R11517, EC 2.5.1.133). Catalysed by chlorophyll/bacteriochlorophyll a synthase: UCYN_08890.
Geranylgeranyl bacteriochlorophyllide b => Bacteriochlorophyll b. Geranylgeranyl bacteriochlorophyllide b + 3 NADPH + 3 H+ <=> Bacteriochlorophyll b + 3 NADP+ (R11518, EC 1.3.1.111). Catalysed by geranylgeranyl diphosphate/geranylgeranyl-bacteriochlorophyllide a reductase: UCYN_09570.
Bacteriochlorophyllide a => Geranylgeranyl bacteriochlorophyllide a. Geranylgeranyl diphosphate + Bacteriochlorophyllide a <=> Geranylgeranyl bacteriochlorophyllide a + Diphosphate (R11514, EC 2.5.1.133). Catalysed by chlorophyll/bacteriochlorophyll a synthase: UCYN_08890.
Geranylgeranyl bacteriochlorophyllide a => Bacteriochlorophyll a. Bacteriochlorophyll a + 3 NADP+ <=> Geranylgeranyl bacteriochlorophyllide a + 3 NADPH + 3 H+ (R11226, EC 1.3.1.111). Catalysed by geranylgeranyl diphosphate/geranylgeranyl-bacteriochlorophyllide a reductase: UCYN_09570.
Chlorophyllide b => Chlorophyll b. Chlorophyllide b + Phytyl diphosphate <=> Chlorophyll b + Diphosphate (R09067, EC 2.5.1.62). Catalysed by chlorophyll/bacteriochlorophyll a synthase: UCYN_08890.
Protochlorophyllide => Chlorophyllide. Chlorophyllide + Oxidized ferredoxin + 2 ADP + 2 Orthophosphate <=> Protochlorophyllide + Reduced ferredoxin + 2 ATP + 2 H2O (R06282, EC 1.3.7.7). Catalysed by light-independent protochlorophyllide reductase subunit L: UCYN_07810; light-independent protochlorophyllide reductase subunit N: UCYN_07820; light-independent protochlorophyllide reductase subunit B: UCYN_05200.
Fe2+ => Fe3+. Oxygen + 4 Fe2+ + 4 H+ <=> 4 Fe3+ + 2 H2O (R00078, EC 1.16.3.1). Catalysed by bacterioferritin: UCYN_00580.
Biliverdin => (3Z)-Phycocyanobilin. Biliverdin + 4 Reduced ferredoxin <=> (3Z)-Phycocyanobilin + 4 Oxidized ferredoxin (R05817, EC 1.3.7.5). Catalysed by phycocyanobilin:ferredoxin oxidoreductase: UCYN_02910.
Heme => Heme O. Heme + H2O + trans,trans-Farnesyl diphosphate <=> Heme O + Diphosphate (R07411, EC 2.5.1.141). Catalysed by heme o synthase: UCYN_05300.
Heme O => Heme A. Heme O + H2O + 2 Acceptor <=> Heme A + 2 Reduced acceptor (R07412, EC 1.17.99.9). Catalysed by heme a synthase: UCYN_05310.
Cob(I)alamin => Cobamide coenzyme. ATP + Cob(I)alamin <=> Triphosphate + Cobamide coenzyme (R01492, EC 2.5.1.17). Catalysed by cob(I)alamin adenosyltransferase: UCYN_03660.
Cobinamide => Adenosyl cobinamide. ATP + Cobinamide <=> Triphosphate + Adenosyl cobinamide (R07268, EC 2.5.1.17). Catalysed by cob(I)alamin adenosyltransferase: UCYN_03660.

Other genes on the map
[EC:6.6.1.1]

Compounds on the reference map, across all species
L-Glutamate; Heme; Glycine; L-Threonine; Cobamide coenzyme; 5-Aminolevulinate; Bilirubin; Biliverdin; Cytochrome c; Cob(II)alamin; Siroheme; Cob(I)alamin; Porphobilinogen; Aquacob(III)alamin; Hydroxymethylbilane; Uroporphyrinogen III; Protoporphyrinogen IX; Hemoglobin; Chlorophyllide; Protoporphyrin; Precorrin 2; Uroporphyrin III; 4,5-Dioxopentanoate; Cyanocobalamin; Protochlorophyllide; L-Glutamyl-tRNA(Glu); Transferrin[Fe(II)]2; Dimethylbenzimidazole; Transferrin[Fe(III)]2; (R)-1-Aminopropan-2-ol; Coproporphyrinogen III; Aminoimidazole ribotide; Magnesium protoporphyrin; (S)-4-Amino-5-oxopentanoate; D-1-Aminopropan-2-ol O-phosphate; Magnesium protoporphyrin monomethyl ester; N1-(5-Phospho-alpha-D-ribosyl)-5,6-dimethylbenzimidazole; Chlorophyll a; Chlorophyll b; Uroporphyrinogen I; Uroporphyrin I; Coproporphyrinogen I; Coproporphyrin I; Coproporphyrin III; Precorrin 3A; Cobyrinate; Cobinamide; alpha-Ribazole; Coenzyme F430; Sirohydrochlorin; Apoferritin; Apotransferrin; Oxyhemoglobin; Myoglobin; Cytochrome a; Catalase; Peroxidase; (3Z)-Phycocyanobilin; Bilirubin beta-diglucuronide; L-Urobilinogen; I-Urobilinogen; D-Urobilinogen; L-Urobilin; Urobilin; D-Urobilin; Pheophytin a; Bacteriopheophytin; (3Z)-Phycoerythrobilin; (3Z)-Phytochromobilin; Precorrin 6Y; Precorrin 6X; Hydrogenobyrinate; Precorrin 3B; Precorrin 4; Precorrin 8X; Precorrin 5; Hydrogenobyrinate a,c diamide; Cob(II)yrinate a,c diamide; Cob(I)yrinate a,c diamide; Adenosyl cobyrinate a,c diamide; Adenosyl cobyrinate hexaamide; Adenosyl cobinamide; Adenosyl cobinamide phosphate; Adenosine-GDP-cobinamide; Bacteriochlorophyll a; Bacteriochlorophyll b; Cobalt-sirohydrochlorin; Cobalt-precorrin 4; Cobalt-precorrin 6; Cobalt-dihydro-precorrin 6; Cobalt-precorrin 8; 15,16-Dihydrobiliverdin; 13(1)-Hydroxy-magnesium-protoporphyrin IX 13-monomethyl ester; 13(1)-Oxo-magnesium-protoporphyrin IX 13-monomethyl ester; Divinylprotochlorophyllide; Divinyl chlorophyllide a; Divinylchlorophyll a; Zn-Bacteriochlorophyll a; L-Threonine O-3-phosphate; Fe2+; Fe3+; Heme A; Heme O; Cobalt-precorrin 5A; Cobalt-precorrin 5B; Cobalt-precorrin 7; 7(1)-Hydroxychlorophyllide a; Chlorophyllide b; Cobalt-factor III; Pheophorbide a; Red chlorophyll catabolite; Pyropheophorbide a; Primary fluorescent chlorophyll catabolite; 7(1)-Hydroxychlorophyll a; 3-Vinylbacteriochlorophyllide a; 3-Hydroxyethylbacteriochlorophyllide a; 3-Hydroxyethylchlorophyllide a; Bacteriochlorophyllide a; Bacteriochlorophyllide b; 8-Ethyl-12-methyl-3-vinylbacteriochlorophyllide d; Bacteriochlorophyllide d; Bacteriochlorophyllide c; Bacteriochlorophyll d; Bacteriochlorophyll c; Ferritin; 5-Oxo-delta-bilirubin; Geranylgeranyl bacteriochlorophyllide a; Fe-coproporphyrin III; 8,12-Diethyl-3-vinylbacteriochlorophyllide d; 12-Ethyl-8-propyl-3-vinylbacteriochlorophyllide d; 12-Ethyl-8-isobutyl-3-vinylbacteriochlorophyllide d; 8-Ethyl-12-methylbacteriochlorophyllide d; 8,12-Diethylbacteriochlorophyllide d; 12-Ethyl-8-propylbacteriochlorophyllide d; 12-Ethyl-8-isobutylbacteriochlorophyllide d; Geranylgeranyl bacteriochlorophyllide b; Nickel-sirohydrochlorin; Nickel-sirohydrochlorin a,c-diamide; 15,17(3)-Seco-F430-17(3)-acid; Bacteriochlorophyllide e; Biliverdin-IX-delta; Biliverdin-IX-beta; 5-Hydroxybenzimidazole; 12,18-Didecarboxysiroheme; Dihydro-heme d1; Heme d1; 5-Methoxybenzimidazole; 5-Methoxy-6-methylbenzimidazole

Modules complete in this genome
Heme biosynthesis, plants and bacteria, glutamate => heme (M00121)

Related pathways
Purine metabolism; Alanine, aspartate and glutamate metabolism; Glycine, serine and threonine metabolism; Riboflavin metabolism
